FMN biosynthesis in Amycolatopsis antarctica

Class: Cofactor biosynthesis. Proteins placed by automatic annotation (unreviewed entries).

Sub-pathway: FMN from riboflavin (ATP route)
Step 1 of 1: riboflavin kinase (EC 2.7.1.26); FAD synthase (EC 2.7.7.2). Genes: ribF (CFN78_04495, A0A263D7E2)
  riboflavin + ATP = FMN + ADP + H(+) [RHEA:14357]
  FMN + ATP + H(+) = FAD + diphosphate [RHEA:17237]
